phaeogem Laminaria digitata MALE: protocatechuate degradation I (meta-cleavage pathway)
Organism: Laminaria digitata
8 reactions and 21 genes.

reaction | equation | compartment | EC | gene rule | PMID
PROTOCATECHUATE-45-DIOXYGENASE-RXN: Protocatechuate:oxygen 4,5-oxidoreductase (decyclizing) | dioxygen + protocatechuate => H+ + 4-carboxy-2-hydroxymuconate-6-semialdehyde | cytosol | - | (L_digitata_M_contig99978_1_1) or (L_digitata_M_contig78914_1_1) or (L_digitata_M_contig939_4_1) | -
R107-RXN: 2-Hydroxy-2-hydropyrone-4,6-dicarboxylate lyase (decyclizing) | 4-carboxy-2-hydroxymuconate-6-semialdehyde => 2-hydroxy-4-carboxymuconate semialdehyde hemiacetal | cytosol | - | - | -
1.2.1.45-RXN: 2-Hydroxy-2-hydropyrone-4,6-dicarboxylate:NADP+ 6-oxidoreductase | 2-hydroxy-4-carboxymuconate semialdehyde hemiacetal + NADP+ => 2-pyrone-4,6-dicarboxylate + NADPH + H+ | cytosol | - | (L_digitata_M_contig82194_1_1) or (L_digitata_M_contig52157_2_1) | -
RXN-2462: 2-oxo-2H-pyran-4,6-dicarboxylate lactonohydrolase | H2O + 2-pyrone-4,6-dicarboxylate => (1E)-4-oxobut-1-ene-1,2,4-tricarboxylate + H+ | cytosol | - | (L_digitata_M_contig97697_1_1) or (L_digitata_M_contig98855_1_1) | -
RXN-9983: 4-oxalomesaconate keto---enol-isomerase | (1E)-4-oxobut-1-ene-1,2,4-tricarboxylate <=> (1E,3E)-4-hydroxybuta-1,3-diene-1,2,4-tricarboxylate | cytosol | - | (L_digitata_M_contig46076_1_1) or (L_digitata_M_contig150316_1_1) | -
RXN-2463: rxn03050 | 2-hydroxy-4-oxobutane-1,2,4-tricarboxylate <=> H2O + (1E,3E)-4-hydroxybuta-1,3-diene-1,2,4-tricarboxylate | cytosol | - | (L_digitata_M_contig152363_1_1) or (L_digitata_M_contig72242_2_1) or (L_digitata_M_contig112658_1_1) | -
RXN-2464: 4-Hydroxy-4-carboxymethyl-2-oxoglutarate pyruvate-lyase | 2-hydroxy-4-oxobutane-1,2,4-tricarboxylate <=> pyruvate + oxaloacetate | cytosol | - | (L_digitata_M_contig152421_1_1 and L_digitata_M_contig100229_1_1 and L_digitata_M_contig17605_2_1) or (L_digitata_M_contig27942_1_1) | -
OXALODECARB-RXN: Oxaloacetate carboxy-lyase | oxaloacetate + H+ => pyruvate + CO2 | cytosol | - | (L_digitata_M_contig127982_1_1) or (L_digitata_M_contig83609_2_1) or (L_digitata_M_contig138891_1_1) or (L_digitata_M_contig143026_1_1) or (L_digitata_M_contig96391_1_1) | -